Polyketide sugar unit biosynthesis - Desulfofarcimen acetoxidans
KEGG pathway dae00523
Organism: Desulfofarcimen acetoxidans (Prokaryotes > Bacteria > Clostridia > Desulfofarcimen)
Projected from a reference pathway through KEGG orthologs, so not all of it need apply to this organism.
Class: Metabolism > Metabolism of terpenoids and polyketides

## dTDP-L-Rha biosynthesis, Glc-1P => dTDP-L-Rha (module M00793, complete in this genome)
1) D-Glucose 1-phosphate => dTDP-glucose. dTTP + D-Glucose 1-phosphate <=> Diphosphate + dTDP-glucose (R02328, EC 2.7.7.24). Catalysed by glucose-1-phosphate thymidylyltransferase: Dtox_2860, Dtox_4130, Dtox_4141.
2) dTDP-glucose => dTDP-4-oxo-6-deoxy-D-glucose. dTDP-glucose <=> dTDP-4-oxo-6-deoxy-D-glucose + H2O (R06513, EC 4.2.1.46). Catalysed by dTDP-glucose 4,6-dehydratase: Dtox_4128, Dtox_4138.
3) dTDP-4-oxo-6-deoxy-D-glucose <=> dTDP-4-dehydro-beta-L-rhamnose (R06514, EC 5.1.3.13). Catalysed by dTDP-4-dehydrorhamnose 3,5-epimerase: Dtox_4139; dTDP-4-dehydrorhamnose 3,5-epimerase/reductase: Dtox_4129.
4) dTDP-4-dehydro-beta-L-rhamnose => dTDP-L-rhamnose. dTDP-L-rhamnose + NADP+ <=> dTDP-4-dehydro-beta-L-rhamnose + NADPH + H+ (R02777, EC 1.1.1.133). Catalysed by dTDP-4-dehydrorhamnose reductase: Dtox_4140; dTDP-4-dehydrorhamnose 3,5-epimerase/reductase: Dtox_4129.

## Compounds on the reference map, across all species
D-Glucose 1-phosphate; dTDP-4-dehydro-beta-L-rhamnose; dTDP-glucose; dTDP-6-deoxy-beta-L-talose; dTDP-L-rhamnose; dTDP-4-amino-4,6-dideoxy-D-glucose; dTDP-D-glucuronate; dTDP-3,4-dioxo-2,6-dideoxy-D-glucose; dTDP-D-fucose; dTDP-4-dimethylamino-4,6-dideoxy-5-C-methyl-D-allose; dTDP-4-oxo-5-C-methyl-L-rhamnose; dTDP-4-amino-4,6-dideoxy-5-C-methyl-D-allose; dTDP-4-oxo-6-deoxy-D-glucose; dTDP-3-oxo-6-deoxy-D-glucose; dTDP-3-oxo-4,6-dideoxy-D-glucose; dTDP-3-amino-3,4,6-trideoxy-D-glucose; dTDP-D-desosamine; dTDP-6-deoxy-D-allose; dTDP-3-methyl-4-oxo-2,6-dideoxy-L-allose; dTDP-L-mycarose; Maltol; dTDP-L-megosamine; dTDP-L-olivose; dTDP-L-oleandrose; dTDP-4-oxo-2,6-dideoxy-D-glucose; dTDP-3-amino-3,6-dideoxy-D-glucose; dTDP-4-oxo-6-deoxy-D-allose; dTDP-4-oxo-2,6-dideoxy-L-mannose; dTDP-4-oxo-2,6-dideoxy-D-allose; dTDP-D-mycaminose; dTDP-3-amino-2,3,6-trideoxy-4-keto-D-glucose; dTDP-5-dimethyl-L-lyxose; dTDP-3-oxo-2,6-dideoxy-D-glucose; dTDP-2,6-dideoxy-D-kanosamine; dTDP-D-angolosamine; dTDP-4-oxo-2,3,6-trideoxy-D-glucose; dTDP-4-amino-2,3,4,6-tetradeoxy-D-glucose; dTDP-D-forosamine; dTDP-3-methyl-4-oxo-2,6-dideoxy-D-glucose; dTDP-3-amino-3,6-dideoxy-alpha-D-galactopyranose; dTDP-3-dimethylamino-3,6-dideoxy-alpha-D-galactopyranose; dTDP-3-dehydro-6-deoxy-alpha-D-galactopyranose; dTDP-3-acetamido-3,6-dideoxy-alpha-D-galactopyranose; dTDP-alpha-D-fucofuranose; dTDP-3-O-methyl-4-oxo-2,6-dideoxy-L-mannose; dTDP-3-N,N-dimethylamino-2,3,6-trideoxy-4-keto-D-glucose; dTDP-3-N,N-dimethylamino-4-oxo-2,3,6-trideoxy-L-allose; dTDP-4-hydroxyamino-4,6-dideoxy-alpha-D-glucose; dTDP-4-deoxy-4-thio-alpha-D-digitoxose; dTDP-3-O-methyl-beta-L-rhamnose; dTDP-4-oxo-alpha-D-xylose; dTDP-4-oxo-2-deoxy-alpha-D-pentos-2-ene; dTDP-4-oxo-2-deoxy-beta-L-xylose; dTDP-4-amino-2,4-dideoxy-beta-L-xylose; dTDP-4-methylamino-2,4-dideoxy-beta-L-xylose; dTDP-4-ethylamino-3-O-methyl-2,4-dideoxy-L-threo-pentopyranose; dTDP-3-methyl-4-oxo-alpha-D-ribopyranose; dTDP-madurosamine

## Modules complete in this genome
  dTDP-L-Rha biosynthesis, Glc-1P => dTDP-L-Rha (M00793)

## Related pathways
  Novobiocin biosynthesis; Amino sugar and nucleotide sugar metabolism; Streptomycin biosynthesis
